FMN biosynthesis in Cyclospora cayetanensis

Class: Cofactor biosynthesis. Proteins placed by automatic annotation (unreviewed entries).

Other members. Genes: cyc_05110 (A0A1D3CZ89), LOC34621523 (A0A6P6S1D0)
